Lipoprotein biosynthesis (diacylglyceryl transfer) in Bifidobacterium eulemuris

Class: Protein modification. Proteins placed by automatic annotation (unreviewed entries).

Member: phosphatidylglycerol--prolipoprotein diacylglyceryl transferase (EC 2.5.1.145). Genes: lgt (BE0216_01905, A0A261GCJ7)
  L-cysteinyl-[prolipoprotein] + a 1,2-diacyl-sn-glycero-3-phospho-(1'-sn-glycerol) = an S-1,2-diacyl-sn-glyceryl-L-cysteinyl-[prolipoprotein] + sn-glycerol 1-phosphate + H(+) [RHEA:56712]
